AGORA2 Escherichia coli ERR2221214: genome-scale metabolic model of Escherichia coli ERR2221214 (version 2.01)
AGORA2 reconstructs the metabolism of human-associated microbes: drafts from KBase/ModelSEED refined with the DEMETER pipeline (Heinken et al. 2023, PMID 36658342).

The model has 1890 reactions, 1522 metabolites and 845 genes. Metabolites by compartment: cytosol 1114, extracellular space 204, periplasm 204.

Subsystems (reactions, genes):
- Transport, periplasmatic: 446, 0
- Exchange/demand reaction: 220, 102
- Glycerophospholipid metabolism: 189, 27
- Fatty acid synthesis: 128, 11
- Nucleotide interconversion: 69, 48
- Cell wall biosynthesis: 35, 22
- Arginine and proline metabolism: 33, 30
- Glycolysis/gluconeogenesis: 33, 44
- Reactions with no subsystem: 31, 13
- Lipopolysaccharide biosynthesis: 30, 22
- Ubiquinone and other terpenoid-quinone biosynthesis: 28, 15
- Pentose phosphate pathway: 28, 28
- Valine, leucine, and isoleucine metabolism: 27, 22
- Citric acid cycle: 24, 31
- Pyruvate metabolism: 24, 42
- Pyrimidine synthesis: 23, 18
- Glycine, serine, alanine, and threonine metabolism: 22, 24
- Folate metabolism: 21, 16
- Starch and sucrose metabolism: 20, 14
- Methionine and cysteine metabolism: 19, 17
- Vitamin B12 metabolism: 19, 8
- Peptide metabolism: 18, 8
- NAD metabolism: 18, 19
- Fructose and mannose metabolism: 18, 18
- Pentose and glucuronate interconversions: 17, 19
- Glyoxylate and dicarboxylate metabolism: 17, 26
- Terpenoid backbone biosynthesis: 16, 9
- Purine catabolism: 15, 19
- Lysine metabolism: 15, 8
- Phenylalanine metabolism: 15, 15
- Vitamin B6 metabolism: 13, 12
- Aminosugar metabolism: 13, 13
- Purine synthesis: 13, 12
- Vitamin B2 metabolism: 13, 15
- Propanoate metabolism: 12, 17
- Pyrimidine catabolism: 12, 10
- Tryptophan metabolism: 11, 9
- CoA synthesis: 11, 10
- Histidine metabolism: 11, 9
- Galactose metabolism: 11, 14
- Fatty acid oxidation: 10, 8
- Thiamine metabolism: 10, 9
- Alanine and aspartate metabolism: 10, 10
- Butanoate metabolism: 9, 11
- Glutamate metabolism: 9, 14
- Heme synthesis: 9, 8
- Glutathione metabolism: 8, 13
- Urea cycle: 7, 8
- Biotin metabolism: 7, 9
- Sulfur metabolism: 7, 9
- Ascorbate and aldarate metabolism: 6, 4
- Unassigned: 5, 4
- Tyrosine metabolism: 4, 5
- Nucleotide salvage pathway: 4, 4
- Others: 4, 4
- Cholesterol metabolism: 4, 3
- Bile acid metabolism: 3, 0
- Tetrahydrobiopterin metabolism: 3, 2
- Plant polysaccharide degradation: 3, 1
- Inositol phosphate metabolism: 3, 1
- Nitrogen metabolism: 3, 2
- ROS detoxification: 3, 6
- Aminobenzoate degradation: 2, 2
- Beta-alanine metabolism: 2, 2
- Biosynthesis of siderophore group nonribosomal peptides: 2, 3
- Nucleotide sugar metabolism: 2, 5
- tRNA Charging: 2, 2
- Drug metabolism: 2, 0
- Carbon fixation pathways in prokaryotes: 1, 2
- Benzoate degradation: 1, 0
- Transport, extracellular: 1, 0
- Miscellaneous: 1, 1
- Squalene and cholesterol synthesis: 1, 1
- Oxidative phosphorylation: 1, 1
- Lipoate metabolism: 1, 2
- Selenoamino acid metabolism: 1, 1
- Naphthalene degradation: 1, 4